RNA biosynthesis > RNA polymerase II-dependent transcription > transcription co-activation > MEDIATOR complex > other components > component MED34
Fragaria vesca, MapMan bin assignment (PLAZA 5.0)

Identifier: 15.3.4.4.5.3
Parent bin: RNA biosynthesis > RNA polymerase II-dependent transcription > transcription co-activation > MEDIATOR complex > other components

Genes assigned to this bin (1):
- FvH4_5g24180
